A KEGG organism pathway
Organism: Polyergus mexicanus (Eukaryotes > Animals > Insects > Hymenoptera)
Projected from a reference pathway through KEGG orthologs, so not all of it need apply to this organism.

## Reactions
- 4,4-Dimethyl-5alpha-cholesta-8,14,24-trien-3beta-ol => 14-Demethyllanosterol. 14-Demethyllanosterol + NADP+ <=> 4,4-Dimethyl-5alpha-cholesta-8,14,24-trien-3beta-ol + NADPH + H+ (R05639, EC 1.3.1.70). Catalysed by Delta14-sterol reductase (lamin-B receptor): Lbr (138935754).
- Cholesterol <=> Cholesterol ester. Acyl-CoA + Cholesterol <=> CoA + Cholesterol ester (R01461, EC 2.3.1.26). Catalysed by sterol O-acyltransferase: 138945200, 138945201.
- Cholesterol ester => Cholesterol. Cholesterol ester + H2O <=> Cholesterol + Fatty acid (R01462, EC 3.1.1.13). Catalysed by lysosomal acid lipase/cholesteryl ester hydrolase: 138931700, 138932272, 138932273, 138932504, 138933402, 138935994, 138935995, 138936446, 138939452.

The pathway described above: Steroid biosynthesis - Polyergus mexicanus
KEGG pathway pmec00100
Class: Metabolism > Lipid metabolism
